Organism: Oryza sativa Japonica Group

Receptors in cell-cell communication lists:
- B7F8Y1: listed by PlantPhoneDB; from orthologs
- C7J6K0: listed by PlantPhoneDB; from orthologs
- Os02g0629400: listed by PlantPhoneDB; from orthologs
- Os07g0107800: listed by PlantPhoneDB; from orthologs
- Q5JM96: listed by PlantPhoneDB; from orthologs
- Q6K213: listed by PlantPhoneDB; from orthologs
- Q8H3W8: listed by PlantPhoneDB; from orthologs

Ligand: PSK2
Protein name: Phytosulfokines 2